Alpha-ribazole biosynthesis in Amycolatopsis arida

Class: Nucleoside biosynthesis. Proteins placed by automatic annotation (unreviewed entries).

Sub-pathway: alpha-ribazole from 5,6-dimethylbenzimidazole
Step 1 of 2: nicotinate-nucleotide--dimethylbenzimidazole phosphoribosyltransferase (EC 2.4.2.21). Genes: cobT (SAMN05421810_101578, A0A1I5LL24), cobT (SAMN05421810_106335, A0A1I5XYV2)
  5,6-dimethylbenzimidazole + nicotinate beta-D-ribonucleotide = alpha-ribazole 5'-phosphate + nicotinate + H(+) [RHEA:11196]
